A KEGG organism pathway
Organism: Dipodomys merriami (Merriam's kangaroo rat) (Eukaryotes > Animals > Mammals > Rodents)
Genes are placed on KEGG's reference pathway by orthology. The organism may not use every step.
Only part of this genome's gene assignments is listed here.

Interactions and regulation (reference wiring, genes placed by orthology)
* Ptpn1 inhibits Insr.
* Ptpn1 inhibits Irs1 by dephosphorylation.
* Insr activates Irs1 by phosphorylation.
* Irs1 activates Pik3ca group (Pik3ca, Pik3cb, Pik3cd, Pik3r3, Pik3r2, Pik3r1, 138827160 [PIK3CA_B_D]).
* Pik3ca group activates Prkcz.
* Ins indirectly activates Rps6ka2 group (Rps6ka2, Rps6ka1, Rps6ka6, Rps6ka3).
* Ins activates Insr.
* Rps6ka2 group activates Ppp1r3a group (Ppp1r3a, Ppp1r3b, Ppp1r3c, 138818825 [PPP1C]) by phosphorylation.
* Ppp1r3a group activates Gys1/Gys2 by dephosphorylation.
* Gys1/Gys2 activates Starch.
* Prkcb inhibits Insr by phosphorylation.
* Mtor activates Rps6kb1/138818718 [RPS6KB]/138824368 [RPS6KB] by phosphorylation.
* Rps6kb1/138818718 [RPS6KB]/138824368 [RPS6KB] inhibits Irs1 by phosphorylation.
* Gsk3b inhibits Gys1/Gys2 by phosphorylation.
* Prkaa2 group (Prkaa2, Prkaa1, Prkag2, Prkag3, Prkag1) inhibits Acacb/138829826 [ACACB] by phosphorylation.
* Malonyl-CoA inhibits Cpt1b.
* N-Acylsphingosine activates Prkcb/Prkcd and Ptpa.
* Prkcb/Prkcd inhibits Irs1 by phosphorylation.
* Ptpa inhibits Akt3/138811222 [AKT] by dephosphorylation.
* Ins indirectly activates Nr1h3/Nr1h2 and Srebf1.
* Insr activates Irs2 by phosphorylation.
* Irs1 activates Pik3ca group.
* Irs2 activates Pik3ca group.
* Nr1h3/Nr1h2 indirectly activates Srebf1.
* Srebf1 induces expression of Acacb/138829826 [ACACB].
* Ppp1r3a group indirectly inhibits Pygb/138806823 [PYG]/138824273 [PYG] by dephosphorylation.
* Pygb/138806823 [PYG]/138824273 [PYG] indirectly activates D-Glucose.
* D-Fructose acts indirectly on Ppargc1b.
* Ppargc1b activates Srebf1.
* D-Glucose acts indirectly on Ptpa.
* Ppargc1a activates Ppara.
* Foxo1/138817895 [FOXO1] induces expression of Pck1/Pck2 and G6pc3/G6pc1.
* G6pc3/G6pc1 indirectly activates D-Glucose.
* Pck1/Pck2 indirectly activates D-Glucose.
* Malonyl-CoA inhibits Cpt1a.
* Diacylglycerol activates Prkce and Ikbkb.
* Prkce activates Mapk9/Mapk10/Mapk8.
* Prkce inhibits Insr by phosphorylation.
* Mapk9/Mapk10/Mapk8 inhibits Irs2 by phosphorylation.
* Insr activates Ogt by phosphorylation.
* Irs1 activates Pik3ca group by phosphorylation.
* Pik3ca group activates Phosphatidylinositol-3,4,5-trisphosphate.
* Phosphatidylinositol-3,4,5-trisphosphate activates 138814630 [PDPK1].
* 138814630 [PDPK1] activates Akt3/138811222 [AKT] by phosphorylation.
* Akt3/138811222 [AKT] activates Nos3 by phosphorylation.
* Akt3/138811222 [AKT] inhibits Gsk3b and Foxo1/138817895 [FOXO1] by phosphorylation.
* Nos3 activates Nitric oxide.
* Gys1/Gys2 glycosylates Ogt.
* Gys1/Gys2 activates (Gal)3 (GlcNAc)4 (Man)3.
* Ogt inhibits Irs1, Pik3ca group, 138814630 [PDPK1] and Akt3/138811222 [AKT] by glycosylation.
* Ogt glycosylates Nos3, Gsk3b and Nr1h3/Nr1h2.
* Pten inhibits Phosphatidylinositol-3,4,5-trisphosphate by dephosphorylation.
* Creb1 group (Creb1, Creb3l1, Creb5, 138813915 [CREB3], 138818604 [CREB3], 138828925 [CREB3]) indirectly activates Ppargc1a.
* Ppargc1a activates Ogt.
* Ogt glycosylates Foxo1/138817895 [FOXO1].
* Il6 indirectly activates Stat3.
* Stat3 induces expression of Socs3.
* Socs3 indirectly inhibits Irs1.
* Nitric oxide inhibits Irs1.
* Tnf activates Tnfrsf1a.
* Tnfrsf1a indirectly activates Mapk9/Mapk10/Mapk8 and Ikbkb.
* Ikbkb phosphorylates Nfkbia.
* Ikbkb inhibits Irs1 by phosphorylation.
* Nfkbia dissociates from Nfkb1/138818806 [RELA].
* Nfkb1/138818806 [RELA] indirectly activates Nos3.
* Nfkb1/138818806 [RELA] induces expression of Il6 and Tnf.
* Nos3 indirectly activates Nitric oxide.
* Mapk9/Mapk10/Mapk8 inhibits Irs1 by phosphorylation.
* Socs3 acts indirectly on Srebf1.
* Socs3 inhibits Irs1 and Irs2.
* Srebf1 indirectly inhibits Irs2.
* Ikbkb inhibits Irs2 by phosphorylation.

Genes
* 138806823: glycogen phosphorylase, muscle form [K00688; EC 2.4.1.1]
* Pygb (138816651): glycogen phosphorylase, brain form isoform X1 [K00688; EC 2.4.1.1]
* 138824273: glycogen phosphorylase, muscle form [K00688; EC 2.4.1.1]
* Gys1 (138812812): glycogen synthase [K00693; EC 2.4.1.11]
* Gys2 (138819969): glycogen synthase [K00693; EC 2.4.1.11]
* Gfpt2 (138807958): glutamine---fructose-6-phosphate transaminase (isomerizing) [K00820; EC 2.6.1.16]
* Gfpt1 (138815204): glutamine---fructose-6-phosphate transaminase (isomerizing) [K00820; EC 2.6.1.16]
* 138819776: glutamine---fructose-6-phosphate transaminase (isomerizing) [K00820; EC 2.6.1.16]
* Pik3ca (138806468): phosphatidylinositol-4,5-bisphosphate 3-kinase catalytic subunit alpha/beta/delta [K00922; EC 2.7.1.153]
* Pik3cb (138816015): phosphatidylinositol-4,5-bisphosphate 3-kinase catalytic subunit alpha/beta/delta [K00922; EC 2.7.1.153]
* 138827160: phosphatidylinositol-4,5-bisphosphate 3-kinase catalytic subunit alpha/beta/delta [K00922; EC 2.7.1.153]
* Pik3cd (138838149): phosphatidylinositol-4,5-bisphosphate 3-kinase catalytic subunit alpha/beta/delta [K00922; EC 2.7.1.153]
* G6pc3 (138830912): glucose-6-phosphatase [K01084; EC 3.1.3.9]
* G6pc1 (138830965): glucose-6-phosphatase [K01084; EC 3.1.3.9]
* Pten (138825871): phosphatidylinositol-3,4,5-trisphosphate 3-phosphatase and dual-specificity protein phosphatase PTEN [K01110; EC 3.1.3.16, 3.1.3.48, 3.1.3.67]
* Pck1 (138805298): phosphoenolpyruvate carboxykinase (GTP) [K01596; EC 4.1.1.32]
* Pck2 (138829291): phosphoenolpyruvate carboxykinase (GTP) [K01596; EC 4.1.1.32]
* Acacb (138808438): acetyl-CoA carboxylase / biotin carboxylase 2 [K01946; EC 6.4.1.2, 6.3.4.14, 2.1.3.15]
* 138829826: acetyl-CoA carboxylase / biotin carboxylase 2 [K01946; EC 6.4.1.2, 6.3.4.14, 2.1.3.15]
* Nfkb1 (138826947): nuclear factor NF-kappa-B p105 subunit [K02580]
* Pik3r3 (138803392): phosphoinositide-3-kinase regulatory subunit alpha/beta/delta [K02649]
* Pik3r2 (138817677): phosphoinositide-3-kinase regulatory subunit alpha/beta/delta [K02649]
* Pik3r1 (138832963): phosphoinositide-3-kinase regulatory subunit alpha/beta/delta [K02649]
* Gsk3b (138832329): glycogen synthase kinase 3 beta [K03083; EC 2.7.11.26]
* Tnf (138827774): (RefSeq) tumor necrosis factor [K03156]
* Tnfrsf1a (138815608): (RefSeq) tumor necrosis factor receptor superfamily member 1A [K03158]
* Rps6ka2 (138819089): ribosomal protein S6 kinase alpha-1/2/3/6 [K04373; EC 2.7.11.1]
* Rps6ka1 (138838254): ribosomal protein S6 kinase alpha-1/2/3/6 [K04373; EC 2.7.11.1]
* Rps6ka6 (138840211): ribosomal protein S6 kinase alpha-1/2/3/6 [K04373; EC 2.7.11.1]
* Rps6ka3 (138840443): ribosomal protein S6 kinase alpha-1/2/3/6 [K04373; EC 2.7.11.1]
* Mapk9 (138807956): mitogen-activated protein kinase 8/9/10 (c-Jun N-terminal kinase) [K04440; EC 2.7.11.24]
* Mapk10 (138820600): mitogen-activated protein kinase 8/9/10 (c-Jun N-terminal kinase) [K04440; EC 2.7.11.24]
* Mapk8 (138825964): mitogen-activated protein kinase 8/9/10 (c-Jun N-terminal kinase) [K04440; EC 2.7.11.24]
* 138811222: RAC-beta serine/threonine-protein kinase [K04456; EC 2.7.11.1]
* Akt3 (138841229): RAC-gamma serine/threonine-protein kinase isoform X1 [K04456; EC 2.7.11.1]
* Ins (138818692): (RefSeq) insulin [K04526]
* Insr (138813844): insulin receptor [K04527; EC 2.7.10.1]
* 138818718: ribosomal protein S6 kinase beta [K04688; EC 2.7.11.1]
* 138824368: ribosomal protein S6 kinase beta [K04688; EC 2.7.11.1]
* Rps6kb1 (138830609): ribosomal protein S6 kinase beta [K04688; EC 2.7.11.1]
* Stat3 (138830990): signal transducer and activator of transcription 3 [K04692]
* Socs3 (138807282): suppressor of cytokine signaling 3 [K04696]
* Nfkbia (138830337): NF-kappa-B inhibitor alpha [K04734]
* 138818806: transcription factor p65 isoform X1 [K04735]
* Il6 (138810239): (RefSeq) interleukin-6 [K05405]
* Ptpn1 (138805273): tyrosine-protein phosphatase non-receptor type 1 [K05696; EC 3.1.3.48]
* Creb1 (138824599): cyclic AMP-responsive element-binding protein 1 [K05870]
* Prkcd (138824619): novel protein kinase C delta type [K06068; EC 2.7.11.13]
* Cd36 (138809621): CD36 antigen [K06259]
* 138818825: serine/threonine-protein phosphatase PP1-alpha catalytic subunit [K06269; EC 3.1.3.16]
* 138814630: 3-phosphoinositide-dependent protein kinase 1 isoform X1 [K06276; EC 2.7.11.1]
* Irs2 (138813976): insulin receptor substrate 2 [K07187]
* Ppp1r3a (138809727): protein phosphatase 1 regulatory subunit 3A/B/C/D/E [K07189]
* Ppp1r3b (138823202): protein phosphatase 1 regulatory subunit 3A/B/C/D/E [K07189]
* Ppp1r3c (138826125): protein phosphatase 1 regulatory subunit 3A/B/C/D/E [K07189]
* Slc2a4 (138813252): (RefSeq) solute carrier family 2, facilitated glucose transporter member 4 [K07191]
* Srebf1 (138830796): sterol regulatory element-binding transcription factor 1 [K07197]
* Prkaa2 (138803307): 5'-AMP-activated protein kinase, catalytic alpha subunit [K07198; EC 2.7.11.31]
* Prkaa1 (138840747): 5'-AMP-activated protein kinase, catalytic alpha subunit [K07198; EC 2.7.11.31]
* Prkag2 (138809955): 5'-AMP-activated protein kinase, regulatory gamma subunit [K07200]
* Prkag3 (138823551): 5'-AMP-activated protein kinase, regulatory gamma subunit [K07200]
* Prkag1 (138840274): 5'-AMP-activated protein kinase, regulatory gamma subunit [K07200]
* Foxo1 (138814081): forkhead box protein O1 [K07201]
* 138817895: forkhead box protein O1 [K07201]
* Ppargc1a (138820886): alpha peroxisome proliferator-activated receptor gamma coactivator 1-alpha [K07202]
* Mtor (138838169): serine/threonine-protein kinase mTOR [K07203; EC 2.7.11.1]
* Ikbkb (138823137): inhibitor of nuclear factor kappa-B kinase subunit beta [K07209; EC 2.7.11.10]
* Ppara (138811883): peroxisome proliferator-activated receptor alpha [K07294]
* 138803449: solute carrier family 2, facilitated glucose transporter member 1 [K07299]
* 138823673: solute carrier family 2, facilitated glucose transporter member 1 [K07299]
* Slc2a2 (138806485): (RefSeq) solute carrier family 2, facilitated glucose transporter member 2 [K07593]
* Nr1h2 (138812759): liver X receptor beta [K08535]
* Nr1h3 (138833921): liver X receptor alpha [K08536]
* Slc27a1 (138817684): (RefSeq) long-chain fatty acid transport protein 1 [K08745; EC 6.2.1.-]
* Slc27a4 (138822165): (RefSeq) long-chain fatty acid transport protein 4 [K08745; EC 6.2.1.-]
* 138804119: long-chain fatty acid transport protein 2-like [K08746; EC 6.2.1.-, 6.2.1.3]
* 138809013: long-chain fatty acid transport protein 2 [K08746; EC 6.2.1.-, 6.2.1.3]
* Slc27a5 (138812659): (RefSeq) long-chain fatty acid transport protein 5 isoform X1 [K08748; EC 6.2.1.7]
* Slc27a6 (138835660): (RefSeq) long-chain fatty acid transport protein 6 [K08749]
* Cpt1a (138818697): carnitine O-palmitoyltransferase 1, liver isoform [K08765; EC 2.3.1.21]
* 138809118: long-chain fatty acid transport protein 3 [K08772; EC 6.2.1.-]
* Slc27a3 (138821498): (RefSeq) long-chain fatty acid transport protein 3 [K08772; EC 6.2.1.-]
* Creb5 (138810039): cyclic AMP-responsive element-binding protein 5 [K09047]
* 138813915: cyclic AMP-responsive element-binding protein 3-like protein 3 isoform X1 [K09048]
* 138818604: cyclic AMP-responsive element-binding protein 3-like isoform X1 [K09048]
* 138828925: cyclic AMP-responsive element-binding protein 3-like isoform X1 [K09048]
* Creb3l1 (138833942): cyclic AMP-responsive element-binding protein 3-like protein 1 isoform X1 [K09048]
* Ogt (138840281): protein O-GlcNAc transferase [K09667; EC 2.4.1.255]
* Agt (138810839): (RefSeq) angiotensinogen [K09821]
* Nos3 (138809933): nitric-oxide synthase, endothelial [K13242; EC 1.14.13.39]
* Irs1 (138822931): insulin receptor substrate 1 [K16172]
* Ptpa (138822207): serine/threonine-protein phosphatase 2A activator [K17605]
* 138814047: TBC1 domain family member 4-like isoform X1 [K17902]
* Ppargc1b (138837493): peroxisome proliferator-activated receptor gamma coactivator 1-beta [K17962]
* Prkce (138829250): novel protein kinase C epsilon type [K18050; EC 2.7.11.13]
* Prkcz (138838084): atypical protein kinase C zeta type [K18952; EC 2.7.11.13]
* Cpt1b (138811844): carnitine O-palmitoyltransferase 1, muscle isoform [K19523; EC 2.3.1.21]
* Prkcb (138815053): classical protein kinase C beta type [K19662; EC 2.7.11.13]

The pathway described above: Insulin resistance - Dipodomys merriami (Merriam's kangaroo rat)
KEGG pathway dmer04931
Class: Human Diseases > Endocrine and metabolic disease

Insulin resistance is a condition where cells become resistant to the effects of insulin. It is often found in people with health disorders, including obesity, type 2 diabetes mellitus, non-alcoholic fatty liver disease, and cardiovascular diseases. In this diagram multiple mechanisms underlying insulin resistance are shown: (a) increased phosphorylation of IRS (insulin receptor substrate) protein through serine/threonine kinases, such as JNK1 and IKKB, and protein kinase C, (b) increased IRS-1 proteasome degradation via mTOR signaling pathway, (c) decreased activation of signaling molecules including PI3K and AKT, (d) increase in activity of phosphatases including PTPs, PTEN, and PP2A. Regulatory actions such as oxidative stress, mitochondrial dysfunction, accumulation of intracellular lipid derivatives (diacylglycrol and ceramides), and inflammation (via IL-6 and TNFA) contribute to these mechanisms. Consequently, insulin resistance causes reduced GLUT4 translocation, resulting in glucose takeup and glycogen synthesis in skeletal muscle as well as increased hepatic gluconeogenesis and decreased glycogen synthesis in liver. At the bottom of the diagram, interplay between O-GlcNAcylation and serine/threonine phosphorylation is shown. Studies suggested that elevated O-GlcNAc level was correlated to high glucose-induced insulin resistance. Donor UDP-GlcNAc is induced through hexosamine biosynthesis pathway and added to proteins by O-GlcNAc transferase. Elevation of O-GlcNAc modification alters phosphorylation and function of key insulin signaling proteins including IRS-1, PI3K, PDK1, Akt and other transcription factor and cofactors, resulting in the attenuation of insulin signaling cascade.
